Pathway: Glycerophospholipid metabolism - Paraflavitalea soli
KEGG pathway pseg00564
Organism: Paraflavitalea soli (Prokaryotes > Bacteria > Bacteroidota > Paraflavitalea)
Projected from a reference pathway through KEGG orthologs, so not all of it need apply to this organism.
Class: Metabolism > Lipid metabolism

Phosphatidylcholine (PC) biosynthesis, PE => PC (module M00091, complete in this genome)
1. Phosphatidylethanolamine => Phosphatidyl-N-methylethanolamine. S-Adenosyl-L-methionine + Phosphatidylethanolamine <=> S-Adenosyl-L-homocysteine + Phosphatidyl-N-methylethanolamine (R02056, EC 2.1.1.17). Catalysed by phosphatidylethanolamine/phosphatidyl-N-methylethanolamine N-methyltransferase: D3H65_15785.
2. Phosphatidyl-N-methylethanolamine => Phosphatidyl-N-dimethylethanolamine. S-Adenosyl-L-methionine + Phosphatidyl-N-methylethanolamine <=> S-Adenosyl-L-homocysteine + Phosphatidyl-N-dimethylethanolamine (R03424, EC 2.1.1.71). Catalysed by phosphatidylethanolamine/phosphatidyl-N-methylethanolamine N-methyltransferase: D3H65_15785.
3. Phosphatidyl-N-dimethylethanolamine => Phosphatidylcholine. S-Adenosyl-L-methionine + Phosphatidyl-N-dimethylethanolamine <=> S-Adenosyl-L-homocysteine + Phosphatidylcholine (R01320, EC 2.1.1.71). Catalysed by phosphatidylethanolamine/phosphatidyl-N-methylethanolamine N-methyltransferase: D3H65_15785.

Phosphatidylethanolamine (PE) biosynthesis, PA => PS => PE (module M00093, complete in this genome)
1. Phosphatidate => CDP-diacylglycerol. CTP + Phosphatidate <=> Diphosphate + CDP-diacylglycerol (R01799, EC 2.7.7.41). Catalysed by phosphatidate cytidylyltransferase: D3H65_21605.
2. CDP-diacylglycerol => Phosphatidylserine. CDP-diacylglycerol + L-Serine <=> CMP + Phosphatidylserine (R01800, EC 2.7.8.8). Catalysed by CDP-diacylglycerol---serine O-phosphatidyltransferase: pssA (D3H65_27940).
3. Phosphatidylserine => Phosphatidylethanolamine. Phosphatidylserine <=> Phosphatidylethanolamine + CO2 (R02055, EC 4.1.1.65). Catalysed by phosphatidylserine decarboxylase: D3H65_21600.

Further reactions
* 1,2-Diacyl-sn-glycerol => Phosphatidate. ATP + 1,2-Diacyl-sn-glycerol <=> ADP + Phosphatidate (R02240, EC 2.7.1.107). Catalysed by diacylglycerol kinase (ATP): D3H65_20510; diacylglycerol kinase (ATP): D3H65_18470, D3H65_19310, D3H65_22135.
* Phosphatidylcholine => Choline phosphate + 1,2-Diacyl-sn-glycerol. Phosphatidylcholine + H2O <=> 1,2-Diacyl-sn-glycerol + Choline phosphate (R01312, EC 3.1.4.3). Catalysed by phospholipase C: D3H65_05495, D3H65_30115.
* sn-Glycero-3-phosphocholine => sn-Glycerol 3-phosphate + Choline. sn-Glycero-3-phosphocholine + H2O <=> Choline + sn-Glycerol 3-phosphate (R01030, EC 3.1.4.46). Catalysed by glycerophosphoryl diester phosphodiesterase: D3H65_24020, D3H65_30705, D3H65_13600.
* sn-Glycerol 3-phosphate <=> Glycerone phosphate. sn-Glycerol 3-phosphate + NAD+ <=> Glycerone phosphate + NADH + H+ (R00842, EC 1.1.1.94). Catalysed by glycerol-3-phosphate dehydrogenase (NAD(P)+): D3H65_26075.
* 1-Acyl-sn-glycerol 3-phosphate => Phosphatidate. Phosphatidate + CoA <=> 1-Acyl-sn-glycerol 3-phosphate + Acyl-CoA (R02241, EC 2.3.1.51). Catalysed by 1-acyl-sn-glycerol-3-phosphate acyltransferase: D3H65_08255, D3H65_11400.
* sn-Glycerol 3-phosphate <=> Glycerone phosphate. sn-Glycerol 3-phosphate + NADP+ <=> Glycerone phosphate + NADPH + H+ (R00844, EC 1.1.1.94). Catalysed by glycerol-3-phosphate dehydrogenase (NAD(P)+): D3H65_26075.
* sn-Glycerol 3-phosphate <=> Glycerone phosphate. sn-Glycerol 3-phosphate + FAD <=> Glycerone phosphate + FADH2 (R00848, EC 1.1.5.3). Catalysed by glycerol-3-phosphate dehydrogenase: D3H65_20570.
* sn-Glycerol 3-phosphate => 1-Acyl-sn-glycerol 3-phosphate. Acyl phosphate + sn-Glycerol 3-phosphate <=> 1-Acyl-sn-glycerol 3-phosphate + Orthophosphate (R12241, EC 2.3.1.275). Catalysed by acyl phosphate:glycerol-3-phosphate acyltransferase: plsY (D3H65_09795).
* Phosphatidylethanolamine => Ethanolamine phosphate + 1,2-Diacyl-sn-glycerol. Phosphatidylethanolamine + H2O <=> 1,2-Diacyl-sn-glycerol + Ethanolamine phosphate (R02052, EC 3.1.4.3). Catalysed by phospholipase C: D3H65_05495, D3H65_30115.
* Ethanolamine <=> Acetaldehyde. Ethanolamine <=> Acetaldehyde + Ammonia (R00749, EC 4.3.1.7). Catalysed by ethanolamine ammonia-lyase large subunit: D3H65_11305; ethanolamine ammonia-lyase small subunit: D3H65_11310.
* sn-Glycero-3-phosphoethanolamine => Ethanolamine + sn-Glycerol 3-phosphate. sn-Glycero-3-phosphoethanolamine + H2O <=> Ethanolamine + sn-Glycerol 3-phosphate (R01470, EC 3.1.4.46). Catalysed by glycerophosphoryl diester phosphodiesterase: D3H65_24020, D3H65_30705, D3H65_13600.
* Phosphatidylglycerophosphate => Phosphatidylglycerol. Phosphatidylglycerophosphate + H2O <=> Phosphatidylglycerol + Orthophosphate (R02029, EC 3.1.3.27). Catalysed by phosphatidylglycerophosphatase A: D3H65_09895; phosphatidylglycerophosphatase C: D3H65_28460.
* Phosphatidylglycerol => 1,2-Diacyl-sn-glycerol + 1,2-Diacyl-sn-glycerol. Phosphatidylglycerol + H2O <=> 1,2-Diacyl-sn-glycerol + sn-Glycerol 3-phosphate (R02027, EC 3.1.4.3). Catalysed by phospholipase C: D3H65_05495, D3H65_30115.
* Phosphatidylglycerol => Cardiolipin. 2 Phosphatidylglycerol <=> Cardiolipin + Glycerol (R07390, EC 2.7.8.-). Catalysed by cardiolipin synthase A/B: cls (D3H65_07640), D3H65_17655.

Modules complete in this genome
* Phosphatidylcholine (PC) biosynthesis, PE => PC (M00091)
* Phosphatidylethanolamine (PE) biosynthesis, PA => PS => PE (M00093)
